Organism: Lolium perenne
Source: MapMan bin assignment (PLAZA 5.0)

(MT) plus-end-tracking (6):
V3.Lp_chr1_0G1798, V3.Lp_chr1_0G9288, V3.Lp_chr2_0G19650, V3.Lp_chr2_0G22572, V3.Lp_chr2_0G5468, V3.Lp_chr4_0G17660

Factor (4):
V3.Lp_chr1_0G11124, V3.Lp_chr4_0G3624, V3.Lp_chr6_0G6428, V3.Lp_chr7_0.1G8768

Growth pause state regulator (1):
V3.Lp_chr2_0G7774

Cortical (12):
V3.Lp_chr4_0G25130, V3.Lp_chr1_0G18962, V3.Lp_chr3_0G3250, V3.Lp_chr5_0G16614, V3.Lp_chr2_0G5854, V3.Lp_chr4_0G12726, V3.Lp_chr3_0G13992, V3.Lp_chr5_0G7068, V3.Lp_chr5_0G15744, V3.Lp_chr2_0G8092, V3.Lp_scaffold_698G6, V3.Lp_chr2_0G5492

MapMan bin: Cytoskeleton organisation > microtubular network > microtubule dynamics
Identifier: 20.1.5
Parent bin: Cytoskeleton organisation > microtubular network
Child terms with annotated genes: Cytoskeleton organisation > microtubular network > microtubule dynamics > microtubule (MT) plus-end-tracking (6); Cytoskeleton organisation > microtubular network > microtubule dynamics > microtubule-stabilizing factor (WDL) (4); Cytoskeleton organisation > microtubular network > microtubule dynamics > microtubule growth pause state regulator (SPR2) (1); Cytoskeleton organisation > microtubular network > microtubule dynamics > cortical microtubule organisation (12)
